A KEGG organism pathway
Organism: Neobacillus oceani (Prokaryotes > Bacteria > Bacilli > Neobacillus)
Projected from a reference pathway through KEGG orthologs, so not all of it need apply to this organism.
Only part of this genome's gene assignments is listed here.

[Reactions]
Ammonia => L-Glutamine. ATP + L-Glutamate + Ammonia <=> ADP + Orthophosphate + L-Glutamine (R00253, EC 6.3.1.2). Catalysed by glutamine synthetase: glnA (V1499_09780).
L-Glutamate <=> Ammonia. L-Glutamate + NADP+ + H2O <=> 2-Oxoglutarate + Ammonia + NADPH + H+ (R00248, EC 1.4.1.4). Catalysed by glutamate dehydrogenase (NADP+): gdhA (V1499_22465).
Hydroxylamine => Ammonia. Ammonia + NAD+ + H2O <=> Hydroxylamine + NADH + H+ (R00143, EC 1.7.99.1). Catalysed by hydroxylamine reductase: hcp (V1499_13555).

The pathway described above: Nitrogen metabolism - Neobacillus oceani
KEGG pathway noce00910
Class: Metabolism > Energy metabolism
